Path2Models BMID000000141470: Glycosphingolipid biosynthesis - ganglio series
Organism: Gibberella zeae (strain PH-1 / ATCC MYA-4620 / FGSC 9075 / NRRL 31084)
2 reactions and 1 gene.
The model assigns no subsystems; reactions are grouped by the KEGG pathway of their KEGG reaction, so a group may be only a fragment of its pathway. Arrows are two-way because the pipeline did not curate directions.

1. (N-Acetylneuraminyl)-galactosylglucosylceramide N-acetylgalactosaminyltransferase (MNXR56880_i), EC 2.4.1.165, 2.4.1.92
   H(+) + UDP + beta-D-GalNAc-(1->4)-[alpha-Neu5Ac-(2->3)]-beta-D-Gal-(1->4)-beta-D-Glc-(1<->1')-Cer <=> UDP-N-acetyl-alpha-D-galactosamine + alpha-N-acetylneuraminyl-(2->3)-alpha-D-galactosyl-(1->4)-beta-D-glucosyl-(1<->1)-ceramide  (intracellular)
   Genes: FG01283_1

2. N-Acetyl-D-galactosaminyl-(N-acetylneuraminyl)-D-galactosyl-D- glucosylceramide N-acetylhexosaminohydrolase (MNXR59672_i), EC 3.2.1.52
   H2O + beta-D-GalNAc-(1->4)-[alpha-Neu5Ac-(2->3)]-beta-D-Gal-(1->4)-beta-D-Glc-(1<->1')-Cer <=> N-acetyl-D-galactosamine + alpha-N-acetylneuraminyl-(2->3)-alpha-D-galactosyl-(1->4)-beta-D-glucosyl-(1<->1)-ceramide  (intracellular)
   Genes: FG01283_1